One subsystem of EMBL GEMs Hathewaya proteolytica DSM 3090, a genome-scale metabolic model of Hathewaya proteolytica DSM 3090: 3 reactions and 3 genes.
The model file names no subsystems; reactions are grouped by the subsystem or pathway that their identifiers have in BiGG, VMH, KEGG or MetaCyc, so a group may be only a fragment of its pathway.

1. Adenylate kinase (Inorganic triphosphate), EC 2.7.4.3
   AMP + Inorganic triphosphate <-> ADP + Diphosphate  (cytosol)
   Genes: WP_072904519.1

2. CMP deaminase, EC 3.5.4.12
   CMP + H+ + H2O -> Ammonium + UMP  (cytosol)
   Genes: WP_072904386.1

3. 5-Methylcytosine aminohydrolase, EC 3.5.4.1
   H+ + H2O + 5-Methylcytosine <-> Ammonium + Thymine  (cytosol)
   Genes: WP_072904407.1

Subsystem: Nucleotide Metabolism